Organism: Oryza sativa Japonica Group
Source: MapMan bin assignment (MapMan store resource 541)

Genes assigned to this bin (5):
LOC4325109, LOC4328275, LOC4330920, LOC4332616, LOC4342686

MapMan bin: Multi-process regulation > phosphatidylinositol and inositol phosphate system > biosynthesis > phosphatidylinositol kinase activities > phosphatidylinositol 4-kinase complex > component EFOP
Identifier: 27.6.1.4.3.4
Parent bin: Multi-process regulation > phosphatidylinositol and inositol phosphate system > biosynthesis > phosphatidylinositol kinase activities > phosphatidylinositol 4-kinase complex
